EMBL GEMs Mycobacterium koreense KCTC 19819: Reactions with no subsystem
Organism: Mycobacterium koreense KCTC 19819
14 reactions and 11 genes.

1. 4 carboxymuconolactone decarboxylase (CMLDC), EC 4.1.1.44
   4-Carboxymuconolactone → CO2 + H+ + 5-Oxo-4,5-dihydrofuran-2-acetate  (cytosol)
   Genes: WP_069392237.1 or WP_069392962.1

2. 3 hydroxyacyl CoA dehydratase  3 hydroxydodecanoyl CoA (ECOAH5_2)
   (S)-3-Hydroxydodecanoyl-CoA ⇌ H2O + Trans Dodec 2 enoyl CoA  (cytosol)
   Genes: WP_069393773.1 or WP_085303326.1

3. Acetohydroxy acid isomeroreductase (KARA1i), EC 1.1.1.86
   (S)-2-Acetolactate + H+ + NADPH → (R)-2,3-Dihydroxy-3-methylbutanoate + NADP+  (cytosol)
   Genes: WP_085304483.1

4. 3-ketoacyl-CoA thiolase (KAT2), EC 2.3.1.9
   3-Oxohexanoyl-CoA + CoA → Acetyl-CoA + Butanoyl-CoA  (cytosol)
   Genes: WP_069392525.1 or WP_069393210.1 or WP_085303412.1

5. Hydroxymethylglutaryl CoA synthase (ir) (HMGCOASi), EC 2.3.3.10
   Acetoacetyl-CoA + Acetyl-CoA + H2O → CoA + H+ + Hydroxymethylglutaryl CoA  (cytosol)

6. 3-ketoacyl-CoA thiolase (KAT3), EC 2.3.1.9
   3-Oxooctanoyl-CoA + CoA → Acetyl-CoA + Hexanoyl-CoA (n-C6:0CoA)  (cytosol)
   Genes: WP_069392525.1 or WP_069393210.1 or WP_085303412.1

7. 3-ketoacyl-CoA thiolase (KAT4), EC 2.3.1.9
   3-Oxodecanoyl-CoA + CoA → Acetyl-CoA + Octanoyl-CoA (n-C8:0CoA)  (cytosol)
   Genes: WP_069392525.1 or WP_069393210.1 or WP_085303412.1

8. 3-ketoacyl-CoA thiolase (KAT5), EC 2.3.1.9
   3-Oxododecanoyl-CoA + CoA → Acetyl-CoA + Decanoyl-CoA (n-C10:0CoA)  (cytosol)
   Genes: WP_069392525.1 or WP_069393210.1 or WP_085303412.1

9. 3-ketoacyl-CoA thiolase (KAT6), EC 2.3.1.9
   3-Oxotetradecanoyl-CoA + CoA → Acetyl-CoA + Dodecanoyl-CoA (n-C12:0CoA)  (cytosol)
   Genes: WP_069392525.1 or WP_069393210.1 or WP_085303412.1

10. 3-ketoacyl-CoA thiolase (KAT7), EC 2.3.1.9
   3-Oxohexadecanoyl-CoA + CoA → Acetyl-CoA + Tetradecanoyl-CoA (n-C14:0CoA)  (cytosol)
   Genes: WP_069392525.1 or WP_069393210.1 or WP_085303412.1

11. Nicotinate phosphoribosyltransferase (NCTPPRT)
   Nicotinate D-ribonucleotide + Diphosphate ⇌ H+ + Nicotinate + 5-Phospho-alpha-D-ribose 1-diphosphate  (cytosol)
   Genes: WP_085305038.1

12. Phosphoglycerate mutase (PGM_1), EC 5.4.2.12
   3-Phospho-D-glycerate ⇌ D-Glycerate 2-phosphate  (cytosol)
   Genes: WP_085302063.1

13. PPGKr, EC 3.1.3.9
   D-Glucose 6-phosphate + H2O → D-Glucose + Phosphate  (cytosol)
   Genes: WP_069392919.1

14. Biomass reaction (Growth)
   0.000215957 10-Formyltetrahydrofolate + 0.497466 L-Alanine + 0.000215957 S-Adenosyl-L-methionine + 0.286451 L-Arginine + 0.233442 L-Asparagine + 0.233442 L-Aspartate + 52.4155 ATP + 0.00504062 Calcium + 0.00504062 Chloride + 0.000557809 CoA + 9.68419e-05 Co2+ + 0.129292 CTP + 0.000686609 Cu2+ + 0.0886878 L-Cysteine + 0.0253397 DATP + 0.0261638 DCTP + 0.0261638 DGTP + 0.0253397 DTTP + 0.000215957 FAD + 0.00650293 Fe2+ + 0.00756142 Fe3+ + 0.254849 L-Glutamine + 0.254849 L-Glutamate + 0.59329 Glycine + 0.208303 GTP + 47.0666 H2O + 0.0917461 L-Histidine + 0.281354 L-Isoleucine + 0.189029 Potassium + 0.436303 L-Leucine + 0.332324 L-Lysine + 0.148832 L-Methionine + 0.00840103 Magnesium + 0.000215957 5,10-Methylenetetrahydrofolate + 0.000669178 Mn2+ + 9.68419e-05 Menaquinol 8 + 0.00177318 NAD+ + 0.000432883 NADP+ + 0.179414 L-Phenylalanine + 0.214074 L-Proline + 0.000215957 Pyridoxal 5'-phosphate + 0.000215957 Riboflavin + 0.208977 L-Serine + 0.004201 Sulfate + 0.000215957 5,6,7,8-Tetrahydrofolate + 0.000215957 Thiamine diphosphate + 0.245675 L-Threonine + 0.0550478 L-Tryptophan + 0.133541 L-Tyrosine + 0.0968419 Undecaprenyl-diphospho-N-acetylmuramoyl-(N-acetylglucosamine)-L-ala-D-glu-meso-2,6-diaminopimeloyl-D-ala-D-ala + 0.139553 UTP + 0.409798 L-Valine + 0.000330231 Zinc → 52.2462 ADP + 52.2462 H+ + 52.242 Phosphate + 0.749462 Diphosphate  (cytosol)